Pathway: Ubiquinone and other terpenoid-quinone biosynthesis - Ficedula albicollis (collared flycatcher)
KEGG pathway fab00130
Organism: Ficedula albicollis (collared flycatcher) (Eukaryotes > Animals > Birds > Passeriformes)
Derived from the reference map by orthology, which does not show that the pathway is active here.
Class: Metabolism > Metabolism of cofactors and vitamins

Ubiquinone biosynthesis, eukaryotes, 4-hydroxybenzoate + polyprenyl-PP => ubiquinone (module M00128, complete in this genome)
Step 1: 4-Hydroxybenzoate + all-trans-Polyprenyl diphosphate => 4-Hydroxy-3-polyprenylbenzoate. all-trans-Polyprenyl diphosphate + 4-Hydroxybenzoate <=> 4-Hydroxy-3-polyprenylbenzoate + Diphosphate (R05000, EC 2.5.1.39). Catalysed by 4-hydroxybenzoate polyprenyltransferase: COQ2 (101809321).
Step 2: 4-Hydroxy-3-polyprenylbenzoate => 3,4-Dihydroxy-5-polyprenylbenzoate. 4-Hydroxy-3-polyprenylbenzoate + 2 Reduced [2Fe-2S] ferredoxin + Oxygen + 2 H+ <=> 3,4-Dihydroxy-5-polyprenylbenzoate + 2 Oxidized [2Fe-2S] ferredoxin + H2O (R08770, EC 1.14.15.45). Catalysed by 4-hydroxy-3-polyprenylbenzoate 5-hydroxylase / 2-methoxy-6-polyprenylphenol 4-hydroxylase: COQ6 (101819562).
Step 3: 3,4-Dihydroxy-5-polyprenylbenzoate => 3-Methoxy-4-hydroxy-5-polyprenylbenzoate. 3,4-Dihydroxy-5-polyprenylbenzoate + S-Adenosyl-L-methionine <=> 3-Methoxy-4-hydroxy-5-polyprenylbenzoate + S-Adenosyl-L-homocysteine (R08771, EC 2.1.1.114). Catalysed by polyprenyldihydroxybenzoate methyltransferase / 3-demethylubiquinol 3-O-methyltransferase: COQ3 (101812692).
Step 4: 3-Methoxy-4-hydroxy-5-polyprenylbenzoate => 2-Polyprenyl-6-methoxyphenol. 3-Methoxy-4-hydroxy-5-polyprenylbenzoate <=> 2-Polyprenyl-6-methoxyphenol + CO2 (R08772, EC 4.1.1.130). Catalysed by 4-hydroxy-3-methoxy-5-polyprenylbenzoate decarboxylase: COQ4 (101820088).
Step 5: 2-Polyprenyl-6-methoxyphenol => 2-Methoxy-6-all-trans-polyprenyl-1,4-benzoquinol. 2-Polyprenyl-6-methoxyphenol + 2 Reduced [2Fe-2S] ferredoxin + Oxygen + 2 H+ <=> 2-Methoxy-6-all-trans-polyprenyl-1,4-benzoquinol + 2 Oxidized [2Fe-2S] ferredoxin + H2O (R13426, EC 1.14.15.46). Catalysed by 4-hydroxy-3-polyprenylbenzoate 5-hydroxylase / 2-methoxy-6-polyprenylphenol 4-hydroxylase: COQ6.
Step 6: 2-Methoxy-6-all-trans-polyprenyl-1,4-benzoquinol => 5-Methoxy-2-methyl-3-(all-trans-polyprenyl)benzene-1,4-diol. S-Adenosyl-L-methionine + 2-Methoxy-6-all-trans-polyprenyl-1,4-benzoquinol <=> S-Adenosyl-L-homocysteine + 5-Methoxy-2-methyl-3-(all-trans-polyprenyl)benzene-1,4-diol (R09737, EC 2.1.1.201). Catalysed by 2-methoxy-6-polyprenyl-1,4-benzoquinol methylase: COQ5 (101819438).
Step 7: 5-Methoxy-2-methyl-3-(all-trans-polyprenyl)benzene-1,4-diol <=> 2-Polyprenyl-3-methyl-6-methoxy-1,4-benzoquinone. Reaction R13456. No gene is listed for this step.
Step 8: 2-Polyprenyl-3-methyl-6-methoxy-1,4-benzoquinone => 2-Polyprenyl-3-methyl-5-hydroxy-6-methoxy-1,4-benzoquinone. 2-Polyprenyl-3-methyl-6-methoxy-1,4-benzoquinone + NADH + Oxygen <=> 2-Polyprenyl-3-methyl-5-hydroxy-6-methoxy-1,4-benzoquinone + NAD+ + H2O (R13408, EC 1.14.13.253). Catalysed by 3-demethoxyubiquinone 3-hydroxylase (NADH): COQ7 (101807270).
Step 9: 2-Polyprenyl-3-methyl-5-hydroxy-6-methoxy-1,4-benzoquinone <=> Ubiquinone. 2-Polyprenyl-3-methyl-5-hydroxy-6-methoxy-1,4-benzoquinone + S-Adenosyl-L-methionine <=> Ubiquinone + S-Adenosyl-L-homocysteine (R08781, EC 2.1.1.64). Catalysed by polyprenyldihydroxybenzoate methyltransferase / 3-demethylubiquinol 3-O-methyltransferase: COQ3.

Further reactions
5-Methoxy-2-methyl-3-(all-trans-polyprenyl)benzene-1,4-diol => 3-Demethylubiquinol. 5-Methoxy-2-methyl-3-(all-trans-polyprenyl)benzene-1,4-diol + Reduced acceptor + Oxygen <=> 3-Demethylubiquinol + Acceptor + H2O (R12067, EC 1.14.99.60). Catalysed by 3-demethoxyubiquinol 3-hydroxylase: COQ7.
Phylloquinol => Vitamin K1 epoxide. Gla protein + Vitamin K1 epoxide + H2O <=> Gla protein precursor + Phylloquinol + CO2 + Oxygen (R05144, EC 4.1.1.90). Catalysed by vitamin K-dependent gamma-carboxylase: GGCX (101818545).
Vitamin K1 epoxide => Phylloquinone. Phylloquinone + Oxidized dithiothreitol + H2O <=> Vitamin K1 epoxide + Dithiothreitol (R03511, EC 1.17.4.4). Catalysed by vitamin-K-epoxide reductase (warfarin-sensitive): VKORC1L1 (101810261).
Links 2-Polyprenyl-3-methyl-6-methoxy-1,4-benzoquinone and 2-Polyprenyl-3-methyl-5-hydroxy-6-methoxy-1,4-benzoquinone. 2-Polyprenyl-3-methyl-6-methoxy-1,4-benzoquinone + Reduced acceptor + Oxygen <=> 2-Polyprenyl-3-methyl-5-hydroxy-6-methoxy-1,4-benzoquinone + Acceptor + H2O (R08775, EC 1.14.13.-). Catalysed by 3-demethoxyubiquinol 3-hydroxylase: COQ7.
Menaquinol => 2,3-Epoxymenaquinone. 2,3-Epoxymenaquinone + Gla protein + H2O <=> Menaquinol + Gla protein precursor + CO2 + Oxygen (R09991, EC 4.1.1.90). Catalysed by vitamin K-dependent gamma-carboxylase: GGCX.
2,3-Epoxymenaquinone => Menaquinone. 2,3-Epoxymenaquinone + Dithiothreitol <=> Menaquinone + Oxidized dithiothreitol + H2O (R09992, EC 1.17.4.4). Catalysed by vitamin-K-epoxide reductase (warfarin-sensitive): VKORC1L1.
L-Tyrosine => 3-(4-Hydroxyphenyl)pyruvate. L-Tyrosine + 2-Oxoglutarate <=> 3-(4-Hydroxyphenyl)pyruvate + L-Glutamate (R00734, EC 2.6.1.5). Catalysed by tyrosine aminotransferase: TAT (101817231).
3-(4-Hydroxyphenyl)pyruvate => Homogentisate. 3-(4-Hydroxyphenyl)pyruvate + Oxygen <=> Homogentisate + CO2 (R02521, EC 1.13.11.27). Catalysed by 4-hydroxyphenylpyruvate dioxygenase: HPD (101812453).
2-Hexaprenyl-3-methyl-5-hydroxy-6-methoxy-1,4-benzoquinone => Ubiquinone. 2-Hexaprenyl-3-methyl-5-hydroxy-6-methoxy-1,4-benzoquinone + S-Adenosyl-L-methionine <=> Ubiquinone-6 + S-Adenosyl-L-homocysteine (R02175, EC 2.1.1.64). Catalysed by polyprenyldihydroxybenzoate methyltransferase / 3-demethylubiquinol 3-O-methyltransferase: COQ3.
S-Adenosyl-L-methionine + 3-Demethylubiquinone-9 <=> S-Adenosyl-L-homocysteine + Ubiquinone-9 (R07235, EC 2.1.1.64). Catalysed by polyprenyldihydroxybenzoate methyltransferase / 3-demethylubiquinol 3-O-methyltransferase: COQ3.
2-Polyprenyl-6-methoxyphenol + Oxygen <=> 2-Polyprenyl-6-methoxy-1,4-benzoquinone + H2O (R08773, EC 1.14.13.-). Catalysed by 4-hydroxy-3-polyprenylbenzoate 5-hydroxylase / 2-methoxy-6-polyprenylphenol 4-hydroxylase: COQ6.
2-Polyprenyl-6-methoxy-1,4-benzoquinone + S-Adenosyl-L-methionine <=> 2-Polyprenyl-3-methyl-6-methoxy-1,4-benzoquinone + S-Adenosyl-L-homocysteine (R08774). Catalysed by 2-methoxy-6-polyprenyl-1,4-benzoquinol methylase: COQ5.

Modules complete in this genome
Ubiquinone biosynthesis, eukaryotes, 4-hydroxybenzoate + polyprenyl-PP => ubiquinone (M00128)
